Organism: Zostera marina
Source: MapMan bin assignment (PLAZA 5.0)

Subgroup 1 (29):
Zosma01g10250, Zosma01g18530, Zosma01g22660, Zosma01g25330, Zosma01g32740, Zosma02g00720, Zosma02g02260, Zosma02g03700, Zosma02g06010, Zosma02g16840, Zosma02g17190, Zosma02g18710, Zosma02g20010, Zosma03g06800, Zosma03g13875, Zosma03g25920, Zosma03g28710, Zosma04g19730, Zosma04g21480, Zosma05g09500, Zosma05g09570, Zosma05g23590, Zosma05g26180, Zosma06g04070, Zosma06g05680,
Zosma06g25030, Zosma06g27430, Zosma06g29290, Zosma06g30010

MapMan bin: Protein modification > phosphorylation > TKL protein kinase superfamily > RLCK-VII receptor-like protein kinase families
Identifier: 18.4.1.37
Parent bin: Protein modification > phosphorylation > TKL protein kinase superfamily
Child terms with annotated genes: Protein modification > phosphorylation > TKL protein kinase superfamily > RLCK-VII receptor-like protein kinase families > receptor-like protein kinase (RLCK-VIIa) (29)
